Peroxisome - Chionomys nivalis (European snow vole)
KEGG pathway cnl04146
Organism: Chionomys nivalis (European snow vole) (Eukaryotes > Animals > Mammals > Rodents)
Derived from the reference map by orthology, which does not show that the pathway is active here.
Only part of this genome's gene assignments is listed here.
Class: Cellular Processes > Transport and catabolism

Peroxisomes are essential organelles that play a key role in redox signalling and lipid homeostasis. They contribute to many crucial metabolic processes such as fatty acid oxidation, biosynthesis of ether lipids and free radical detoxification. The biogenesis of peroxisomes starts with the early peroxins PEX3, PEX16 and PEX19 and proceeds via several steps. The import of membrane proteins into peroxisomes needs PEX19 for recognition, targeting and insertion via docking at PEX3. Matrix proteins in the cytosol are recognized by peroxisomal targeting signals (PTS) and transported to the docking complex at the peroxisomal membrane. Peroxisomes' deficiencies lead to severe and often fatal inherited peroxisomal disorders (PD). PDs are usually classified in two groups. The first group is disorders of peroxisome biogenesis which include Zellweger syndrome, and the second group is single peroxisomal enzyme deficiencies.

Interactions and regulation (reference wiring, genes placed by orthology):
* Key: -> activation, -| inhibition, => induced expression, =| repressed expression, --- binding, -+- dissociation, ..> indirect effect, -/- lost interaction, ... state change.
* Pex1 is linked to Pex6 (relation type not given)
* Pex6 is linked to Pex26 (relation type not given)
* Pex7 is linked to Pex5l/Pex5 (relation type not given)
* Pex5l/Pex5 is linked to Pex14 (relation type not given)
* Pex13 is linked to Pex14 (relation type not given)

Genes:
* Idh2 (130865082): isocitrate dehydrogenase [K00031; EC 1.1.1.42]
* Idh1 (130870077): isocitrate dehydrogenase [K00031; EC 1.1.1.42]
* Xdh (130880977): xanthine dehydrogenase/oxidase [K00106; EC 1.17.1.4, 1.17.3.2]
* Acox3 (130875952): acyl-CoA oxidase [K00232; EC 1.3.3.6]
* Acox1 (130877423): acyl-CoA oxidase [K00232; EC 1.3.3.6]
* Ddo (130870468): D-aspartate oxidase [K00272; EC 1.4.3.1]
* Pipox (130877523): sarcosine oxidase / L-pipecolate oxidase [K00306; EC 1.5.3.1, 1.5.3.7]
* Phyh (130885809): phytanoyl-CoA hydroxylase [K00477; EC 1.14.11.18]
* Crat (130864754): carnitine O-acetyltransferase [K00624; EC 2.3.1.7]
* Gnpat (130863467): glyceronephosphate O-acyltransferase [K00649; EC 2.3.1.42]
* 130888202: bile acid-CoA:amino acid N-acyltransferase [K00659; EC 2.3.1.65, 3.1.2.27, 3.1.2.2]
* Agps (130864477): alkyldihydroxyacetonephosphate synthase [K00803; EC 2.5.1.26]
* Agxt (130870230): alanine-glyoxylate transaminase / serine-glyoxylate transaminase / serine-pyruvate transaminase [K00830; EC 2.6.1.44, 2.6.1.45, 2.6.1.51]
* Mvk (130872193): mevalonate kinase [K00869; EC 2.7.1.36]
* Mlycd (130863641): malonyl-CoA decarboxylase [K01578; EC 4.1.1.9]
* Hmgcll1 (130872991): hydroxymethylglutaryl-CoA lyase [K01640; EC 4.1.3.4]
* Hmgcl (130883587): hydroxymethylglutaryl-CoA lyase [K01640; EC 4.1.3.4]
* Amacr (130887613): alpha-methylacyl-CoA racemase [K01796; EC 5.1.99.4]
* Acsl1 (130862656): long-chain-fatty-acid---CoA ligase [K01897; EC 6.2.1.3]
* Acsl3 (130866436): long-chain-fatty-acid---CoA ligase [K01897; EC 6.2.1.3]
* Acsl6 (130878670): long-chain-fatty-acid---CoA ligase [K01897; EC 6.2.1.3]
* Acsl5 (130879588): long-chain-fatty-acid---CoA ligase [K01897; EC 6.2.1.3]
* Nudt12 (130870331): NAD+ diphosphatase [K03426; EC 3.6.1.22]
* Nudt13 (130885349): NAD+ diphosphatase [K03426; EC 3.6.1.22]
* Cat (130881267): catalase [K03781; EC 1.11.1.6]
* Sod2 (130870183): superoxide dismutase, Fe-Mn family [K04564; EC 1.15.1.1]
* 130878234: superoxide dismutase [Cu-Zn] [K04565; EC 1.15.1.1]
* Abcd1 (130867426): ATP-binding cassette, subfamily D (ALD), member 1 [K05675; EC 7.6.2.4]
* Abcd2 (130888712): ATP-binding cassette, subfamily D (ALD), member 2 [K05676; EC 7.6.2.4]
* Abcd3 (130889440): ATP-binding cassette, subfamily D (ALD), member 3 [K05677; EC 7.6.2.4]
* Abcd4 (130882553): ATP-binding cassette, subfamily D (ALD), member 4 [K05678; EC 7.6.2.8]
* Crot (130866802): carnitine O-octanoyltransferase [K05940; EC 2.3.1.137]
* Pex2 (130887905): peroxin-2 [K06664; EC 2.3.2.27, 2.3.2.36]
* Acaa1 (130873650): acetyl-CoA acyltransferase 1 [K07513; EC 2.3.1.16]
* 130873657: acetyl-CoA acyltransferase 1 [K07513; EC 2.3.1.16]
* Ehhadh (130871257): enoyl-CoA hydratase / 3-hydroxyacyl-CoA dehydrogenase / 3,2-trans-enoyl-CoA isomerase [K07514; EC 4.2.1.17, 1.1.1.35, 5.3.3.8]
* Pecr (130869492): peroxisomal trans-2-enoyl-CoA reductase [K07753; EC 1.3.1.38]
* Ephx2 (130884846): soluble epoxide hydrolase / lipid-phosphate phosphatase [K08726; EC 3.3.2.10, 3.1.3.76]
* Slc27a2 (130881681): solute carrier family 27 (fatty acid transporter), member 2 [K08746; EC 6.2.1.-, 6.2.1.3]
* Scp2 (130883459): sterol carrier protein 2 [K08764; EC 2.3.1.176]
* Acox2 (130874656): 3alpha,7alpha,12alpha-trihydroxy-5beta-cholestanoyl-CoA 24-hydroxylase [K10214; EC 1.17.99.3]
* 130885077: dehydrogenase/reductase SDR family member 4 [K11147; EC 1.1.-.-]
* Prdx5 (130879382): peroxiredoxin 5 [K11187; EC 1.11.1.24]
* Hao1 (130881982): (S)-2-hydroxy-acid oxidase [K11517; EC 1.1.3.15]
* Hacl1 (130874977): 2-hydroxyacyl-CoA lyase [K12261; EC 4.1.2.63]
* Hsd17b4 (130886626): (3R)-3-hydroxyacyl-CoA dehydrogenase / 3a,7a,12a-trihydroxy-5b-cholest-24-enoyl-CoA hydratase / enoyl-CoA hydratase 2 [K12405; EC 1.1.1.-, 4.2.1.107, 4.2.1.119]
* Decr2 (130877792): 2,4-dienoyl-CoA reductase [(3E)-enoyl-CoA-producing], peroxisomal [K13237; EC 1.3.1.124]
* Nos2 (130877232): nitric-oxide synthase, inducible [K13241; EC 1.14.13.39]
* Pmvk (130889587): phosphomevalonate kinase [K13273; EC 2.7.4.2]
* Pex16 (130881344): peroxin-16 [K13335]
* Pex3 (130869505): peroxin-3 [K13336]
* Pex19 (130874687): peroxin-19 [K13337]
* Pex1 (130873358): peroxin-1 [K13338; EC 3.6.4.-]
* Pex6 (130862003): peroxin-6 [K13339; EC 3.6.4.-]
* Pex26 (130886750): peroxin-26 [K13340]
* Pex7 (130869800): peroxin-7 [K13341]
* Pex5l (130865779): peroxin-5 [K13342]
* Pex5 (130872635): peroxin-5 [K13342]
* Pex14 (130883291): peroxin-14 [K13343]
* Pex13 (130876603): peroxin-13 [K13344]
* Pex12 (130878539): peroxin-12 [K13345]
* Pex10 (130883555): peroxin-10 [K13346; EC 2.3.2.27]
* Mpv17l2 (130862851): protein Mpv17 [K13348]
* Mpv17 (130869433): protein Mpv17 [K13348]
* Mpv17l (130877165): Mpv17-like protein [K13349]
* Pxmp4 (130881856): peroxisomal membrane protein 4 [K13350]
* Pex11a (130865380): peroxin-11A [K13351]
* Pex11b (130890108): peroxin-11B [K13352]
* Pex11g (130871795): peroxin-11C [K13353]
* Slc25a17 (130888640): solute carrier family 25 (peroxisomal adenine nucleotide transporter), member 17 [K13354]
* Far1 (130879344): alcohol-forming fatty acyl-CoA reductase [K13356; EC 1.2.1.84]
* Far2 (130889358): alcohol-forming fatty acyl-CoA reductase [K13356; EC 1.2.1.84]
* Nudt7 (130863789): peroxisomal coenzyme A diphosphatase NUDT7 [K17879; EC 3.6.1.77]
